7,8-dihydroneopterin triphosphate biosynthesis in Pseudotamlana haliotis

Class: Cofactor biosynthesis. Proteins placed by automatic annotation (unreviewed entries).

Sub-pathway: 7,8-dihydroneopterin triphosphate from GTP
Step 1 of 1: GTP cyclohydrolase I (EC 3.5.4.16). Genes: folE (F6U93_03725, A0A6N6MGL3)
  GTP + H2O = 7,8-dihydroneopterin 3'-triphosphate + formate + H(+) [RHEA:17473]
